A KEGG organism pathway
Organism: Hydrogenobacter thermophilus (Prokaryotes > Bacteria > Aquificota > Hydrogenobacter)
Projected from a reference pathway through KEGG orthologs, so not all of it need apply to this organism.

[Reactions]
  Sulfate <=> Adenylyl sulfate. ATP + Sulfate <=> Diphosphate + Adenylyl sulfate (R00529, EC 2.7.7.4). Catalysed by sulfate adenylyltransferase: Hydth_0445.
  Sulfite <=> Hydrogen sulfide. Hydrogen sulfide + 3 NADP+ + 3 H2O <=> Sulfite + 3 NADPH + 3 H+ (R00858, EC 1.8.1.2). Catalysed by anaerobic sulfite reductase subunit B: Hydth_0579.
  Thiosulfate => Sulfate. Thiosulfate + 5 H2O + 8 Ferricytochrome c <=> 2 Sulfate + 8 Ferrocytochrome c + 10 H+ (R10151). Catalysed by L-cysteine S-thiosulfotransferase: Hydth_1506, Hydth_1505; L-cysteine S-thiosulfotransferase: Hydth_1507; S-sulfosulfanyl-L-cysteine sulfohydrolase: Hydth_1508; sulfur-oxidizing protein SoxY: Hydth_1503; sulfur-oxidizing protein SoxZ: Hydth_1504.
  3'-Phosphoadenylyl sulfate => Adenylyl sulfate. 3'-Phosphoadenylyl sulfate + H2O <=> Adenylyl sulfate + Orthophosphate (R00508, EC 3.1.3.7). Catalysed by bifunctional oligoribonuclease and PAP phosphatase NrnA: Hydth_0840.
  Sulfite <=> Hydrogen sulfide. Sulfite + 3 NADH + 3 H+ <=> Hydrogen sulfide + 3 NAD+ + 3 H2O (R10146). Catalysed by anaerobic sulfite reductase subunit B: Hydth_0579.
  Hydrogen sulfide => Polysulfide. n Hydrogen sulfide + n Quinone <=> Polysulfide + n Hydroquinone (R10152, EC 1.8.5.4). Catalysed by sulfide:quinone oxidoreductase: Hydth_1329.
  Sulfite => Sulfate. Sulfite + Quinone + H2O <=> Sulfate + Hydroquinone (R11487, EC 1.8.5.6). Catalysed by sulfite dehydrogenase (quinone) subunit SoeA: Hydth_1728; sulfite dehydrogenase (quinone) subunit SoeB: Hydth_1723; sulfite dehydrogenase (quinone) subunit SoeC: Hydth_1722.

Name of this pathway: Sulfur metabolism - Hydrogenobacter thermophilus
KEGG pathway hte00920
Class: Metabolism > Energy metabolism

[Modules complete in this genome]
  Sulfur oxidation, SOX system, thiosulfate => sulfate (M00595)
